Organism: Blastococcus colisei. Proteins placed by automatic annotation (unreviewed entries).

Sub-pathway: L-histidine from 5-phospho-alpha-D-ribose 1-diphosphate
Step 1 of 9: ATP phosphoribosyltransferase (EC 2.4.2.17). Genes: hisG (FHU33_2679, A0A543PGM9)
  1-(5-phospho-beta-D-ribosyl)-ATP + diphosphate = 5-phospho-alpha-D-ribose 1-diphosphate + ATP [RHEA:18473]
Step 2 of 9: phosphoribosyl-ATP diphosphatase (EC 3.6.1.31). Genes: FHU33_2680 (A0A543PGP0)
  1-(5-phospho-beta-D-ribosyl)-ATP + H2O = 1-(5-phospho-beta-D-ribosyl)-5'-AMP + diphosphate + H(+) [RHEA:22828]
Step 3 of 9: phosphoribosyl-AMP cyclohydrolase (EC 3.5.4.19); phosphoribosyl-ATP diphosphatase (EC 3.6.1.31). Genes: hisI (FHU33_2803, A0A543PH05)
  1-(5-phospho-beta-D-ribosyl)-5'-AMP + H2O = 1-(5-phospho-beta-D-ribosyl)-5-[(5-phospho-beta-D-ribosylamino)methylideneamino]imidazole-4-carboxamide [RHEA:20049]
  1-(5-phospho-beta-D-ribosyl)-ATP + H2O = 1-(5-phospho-beta-D-ribosyl)-5'-AMP + diphosphate + H(+) [RHEA:22828]
Step 4 of 9: 1-(5-phosphoribosyl)-5-[(5-phosphoribosylamino)methylideneamino]imidazole-4-carboxamide isomerase (EC 5.3.1.16). Genes: hisA (FHU33_2815, A0A543PH19)
  1-(5-phospho-beta-D-ribosyl)-5-[(5-phospho-beta-D-ribosylamino)methylideneamino]imidazole-4-carboxamide = 5-[(5-phospho-1-deoxy-D-ribulos-1-ylimino)methylamino]-1-(5-phospho-beta-D-ribosyl)imidazole-4-carboxamide [RHEA:15469]
Step 5 of 9: imidazole glycerol-phosphate synthase (EC 4.3.2.10). Genes: hisF (FHU33_2813, A0A543PH24)
  5-[(5-phospho-1-deoxy-D-ribulos-1-ylimino)methylamino]-1-(5-phospho-beta-D-ribosyl)imidazole-4-carboxamide + L-glutamine = D-erythro-1-(imidazol-4-yl)glycerol 3-phosphate + 5-amino-1-(5-phospho-beta-D-ribosyl)imidazole-4-carboxamide + L-glutamate + H(+) [RHEA:24793]
Step 5 of 9: imidazole glycerol-phosphate synthase (EC 4.3.2.10); glutaminase (EC 3.5.1.2). Genes: hisH (FHU33_2821, A0A543PH54)
  5-[(5-phospho-1-deoxy-D-ribulos-1-ylimino)methylamino]-1-(5-phospho-beta-D-ribosyl)imidazole-4-carboxamide + L-glutamine = D-erythro-1-(imidazol-4-yl)glycerol 3-phosphate + 5-amino-1-(5-phospho-beta-D-ribosyl)imidazole-4-carboxamide + L-glutamate + H(+) [RHEA:24793]
  L-glutamine + H2O = L-glutamate + NH4(+) [RHEA:15889]
Step 6 of 9: imidazoleglycerol-phosphate dehydratase (EC 4.2.1.19). Genes: hisB (FHU33_2824, A0A543PH23)
  D-erythro-1-(imidazol-4-yl)glycerol 3-phosphate = 3-(imidazol-4-yl)-2-oxopropyl phosphate + H2O [RHEA:11040]
Step 7 of 9: histidinol-phosphate transaminase (EC 2.6.1.9). Genes: hisC (FHU33_2825, A0A543PH27)
  L-histidinol phosphate + 2-oxoglutarate = 3-(imidazol-4-yl)-2-oxopropyl phosphate + L-glutamate [RHEA:23744]
Step 8 of 9: histidinol-phosphatase (EC 3.1.3.15). Genes: FHU33_4892 (A0A543NV02), FHU33_1006 (A0A543PC14)
  L-histidinol phosphate + H2O = L-histidinol + phosphate [RHEA:14465]
Step 9 of 9: histidinol dehydrogenase (EC 1.1.1.23). Genes: hisD (FHU33_2826, A0A543PH29)
  L-histidinol + 2 NAD(+) + H2O = L-histidine + 2 NADH + 3 H(+) [RHEA:20641]

Pathway: L-histidine biosynthesis (amino-acid biosynthesis) in Blastococcus colisei.
